Adenosylcobalamin biosynthesis in Solibacillus silvestris StLB046

Class: Cofactor biosynthesis. Proteins placed by automatic annotation (unreviewed entries).

Sub-pathway: cob(II)yrinate a,c-diamide from sirohydrochlorin (anaerobic route)
Step 10 of 10: cobyrinate a,c-diamide synthase (glutamine-hydrolyzing) (EC 6.3.5.11). Genes: cbiA (SSIL_2485, F2F1P5)
  cob(II)yrinate + 2 L-glutamine + 2 ATP + 2 H2O = cob(II)yrinate a,c diamide + 2 L-glutamate + 2 ADP + 2 phosphate + 2 H(+) [RHEA:26289]

Sub-pathway: adenosylcobalamin from cob(II)yrinate a,c-diamide
Step 2 of 7: corrinoid adenosyltransferase (EC 2.5.1.17). Genes: SSIL_3409 (F2F773)
  2 cob(II)yrinate a,c diamide + reduced [electron-transfer flavoprotein] + 2 ATP = 2 adenosylcob(III)yrinate a,c-diamide + 2 triphosphate + oxidized [electron-transfer flavoprotein] + 3 H(+) [RHEA:11528]
  2 cob(II)alamin + reduced [electron-transfer flavoprotein] + 2 ATP = 2 adenosylcob(III)alamin + 2 triphosphate + oxidized [electron-transfer flavoprotein] + 3 H(+) [RHEA:28671]
Step 5 of 7: adenosylcobinamide-phosphate guanylyltransferase (EC 2.7.7.62); adenosylcobinamide kinase (EC 2.7.1.156). Genes: SSIL_2835 (F2F1S5)
  adenosylcob(III)inamide phosphate + GTP + H(+) = adenosylcob(III)inamide-GDP + diphosphate [RHEA:22712]
  adenosylcob(III)inamide + ATP = adenosylcob(III)inamide phosphate + ADP + H(+) [RHEA:15769]
  adenosylcob(III)inamide + GTP = adenosylcob(III)inamide phosphate + GDP + H(+) [RHEA:15765]
Step 7 of 7: adenosylcobinamide-GDP ribazoletransferase (EC 2.7.8.26). Genes: cobS (SSIL_2834, F2F1S4)
  alpha-ribazole + adenosylcob(III)inamide-GDP = adenosylcob(III)alamin + GMP + H(+) [RHEA:16049]
  alpha-ribazole 5'-phosphate + adenosylcob(III)inamide-GDP = adenosylcob(III)alamin 5'-phosphate + GMP + H(+) [RHEA:23560]

Not placed at a step:
Other members. Genes: cobD (SSIL_2473, F2F1N3), cobQ (SSIL_2480, F2F1P0), SSIL_2487 (F2F1P7), SSIL_2488 (F2F1P8), cbiET (SSIL_2489, F2F1P9), SSIL_2490 (F2F1Q0), SSIL_2491 (F2F1Q1), SSIL_2492 (F2F1Q2), SSIL_2832 (F2FAT9)
